UDP-alpha-D-glucuronate biosynthesis in Idiomarina seosinensis

Class: Nucleotide-sugar biosynthesis. Proteins placed by automatic annotation (unreviewed entries).

Sub-pathway: UDP-alpha-D-glucuronate from UDP-alpha-D-glucose
Step 1 of 1: UDP-glucose 6-dehydrogenase (EC 1.1.1.22). Genes: CWI81_00195 (A0A432ZGD1)
  UDP-alpha-D-glucose + 2 NAD(+) + H2O = UDP-alpha-D-glucuronate + 2 NADH + 3 H(+) [RHEA:23596]
